NARS2: predicted functional interactions
Reactome functional interaction network. Organism: Homo sapiens.

NARS2 has a predicted functional interaction (classifier score) with DARS2 (0.93), MARS1 (0.93), MRPS2 (0.89), TARS2 (0.90), TSFM (0.91), YARS2 (0.93).